Organism: Micromonas pusilla CCMP1545. Proteins placed by automatic annotation (unreviewed entries).

Sub-pathway: phosphatidylethanolamine from CDP-diacylglycerol
Step 1 of 2: CDP-diacylglycerol--serine O-phosphatidyltransferase (EC 2.7.8.8). Genes: MICPUCDRAFT_51318 (C1N198)
  a CDP-1,2-diacyl-sn-glycerol + L-serine = a 1,2-diacyl-sn-glycero-3-phospho-L-serine + CMP + H(+) [RHEA:16913]

Not placed at a step:
Other members. Genes: MICPUCDRAFT_17727 (C1MUT2)

Pathway: phosphatidylethanolamine biosynthesis (phospholipid metabolism) in Micromonas pusilla CCMP1545.
